Solute transport > channels > AMT family
Lonicera japonica, MapMan bin assignment (PLAZA 5.0)

Identifier: 24.3.4
Parent bin: Solute transport > channels
Child terms with annotated genes: Solute transport > channels > AMT family > ammonium transporter (AMT1) (5); Solute transport > channels > AMT family > ammonium transporter (AMT2/3) (9)

Solute transport > channels > AMT family > ammonium transporter (AMT1) (5):
Lj1P138T67, Lj2C46T12, Lj3P637T16, Lj6A638T58, Lj6A639T40

Solute transport > channels > AMT family > ammonium transporter (AMT2/3) (9):
Lj2A1162T38 Lj2A487T67 Lj2A591T40 Lj2A70T38 Lj2A70T39 Lj4A226T90 Lj7A489T31 Lj7A718T62 Lj8A620G37
